One subsystem of Roseitalea-porphyridii (paromita98/RECONSTRUCTION-OF-GENOME-SCALE-METABOLIC-MODEL), a genome-scale metabolic model of Roseitalea porphyridii: 5 reactions and 3 genes.

1. Acetyl-CoA:acetyl-CoA C-acetyltransferase, EC 2.3.1.9
   2 Acetyl-CoA <-> CoA + Acetoacetyl-CoA  (cytosol)
   Genes: NZ_CP036532_1_2287126_2288313 or NZ_CP036532_1_377404_378609 or NZ_CP036532_1_97785_96613

2. butanoyl-CoA:acetyl-CoA C-butanoyltransferase, EC 2.3.1.9, 2.3.1.16
   Acetyl-CoA + Butyryl-CoA <-> CoA + 3-Oxohexanoyl-CoA  (cytosol)

3. pyruvate ferredoxin oxidoreductase, EC 1.2.7.1, 1.2.7.2
   H+ + CO2 + Acetyl-CoA + 2 Reducedferredoxin <-> Pyruvate + CoA + 2 Oxidizedferredoxin  (cytosol)

4. PDH2, EC 1.2.7.1, 1.2.7.2
   2 H+ + Pyruvate + CoA + FMN -> CO2 + Acetyl-CoA + FMNH2  (cytosol)

5. 2-oxobutanoate:ferredoxin 2-oxidoreductase (CoA-propionylating), EC 1.2.7.1, 1.2.7.2
   CoA + 2-Oxobutyrate + 2 Oxidizedferredoxin -> H+ + CO2 + Propionyl-CoA + 2 Reducedferredoxin  (cytosol)

Subsystem: pyruvate fermentation to acetone